Organism: Punica granatum
Source: MapMan bin assignment (PLAZA 5.0)

Genes assigned to this bin (1):
- PGR044G1093

MapMan bin: RNA processing > pre-mRNA splicing > spliceosome assembly and disassembly > RNA helicase activities > RNA helicase (Prp2)
Identifier: 16.2.7.1.5
Parent bin: RNA processing > pre-mRNA splicing > spliceosome assembly and disassembly > RNA helicase activities
